Gut microbiome atlas model msp_1288: Terpenoid backbone biosynthesis
Organism: unclassified Clostridiales 2 (metagenomic species pangenome msp_1288)
15 reactions.
The model file names no subsystems; reactions are grouped by the subsystem or pathway that their identifiers have in BiGG, VMH, KEGG or MetaCyc, so a group may be only a fragment of its pathway.

- 2 NAD + CoA + Mevalonic acid <-> 2 NADH + 2 H+ + HMG-CoA in the cytosol. (R)-Mevalonate:NAD+ oxidoreductase (CoA-acetylating) (EC 1.1.1.88), no gene assigned.
- ATP + 5-phosphomevalonate <-> ADP + 5-diphosphomevalonate in the cytosol. ATP:(R)-5-phosphomevalonate phosphotransferase (EC 2.7.4.2), no gene assigned.
- ATP + 5-diphosphomevalonate -> ADP + Phosphate + CO2 + Isopentenyldiphosphate in the cytosol. ATP:(R)-5-diphosphomevalonate carboxy-lyase (dehydrating) (EC 4.1.1.33), no gene assigned.
- Isopentenyldiphosphate <-> DMAPP in the cytosol. Isopentenyl-diphosphate delta3-delta2-isomerase (EC 5.3.3.2), no gene assigned.
- Isopentenyldiphosphate + DMAPP -> PPi + Geranyldiphosphate in the cytosol. Dimethylallyl-diphosphate:isopentenyl-diphosphate (EC 2.5.1.1, 2.5.1.10, 2.5.1.29), no gene assigned.
- Isopentenyldiphosphate + Geranyldiphosphate -> PPi + Farnesyldiphosphate in the cytosol. Geranyl-diphosphate:isopentenyl-diphosphate geranyltrans-transferase (EC 2.5.1.1, 2.5.1.10, 2.5.1.29), no gene assigned.
- Isopentenyldiphosphate + Farnesyldiphosphate -> PPi + Geranylgeranyl diphosphate in the cytosol. trans,trans-Farnesyl-diphosphate:isopentenyl-diphosphate (EC 2.5.1.29), no gene assigned.
- 3 Isopentenyldiphosphate + Farnesyldiphosphate -> 3 PPi + all-trans-Hexaprenyl diphosphate in the cytosol. Hexaprenyl-pyrophosphate-synthase (EC 2.5.1.83), no gene assigned.
- 7 Isopentenyldiphosphate + trans,trans,cis-Geranylgeranyl diphosphate -> 7 PPi + Bactoprenyl diphosphate in the cytosol. di-trans,poly-cis-Decaprenyl-diphosphate:isopentenyl-diphosphate (EC 2.5.1.31), no gene assigned.
- CTP + 2-C-methyl-D-erythritol4-phosphate <-> PPi + 4--cytidine5-diphospho-2-C-methyl-D-erythritol in the cytosol. CTP: 2-C-Methyl-D-erythritol 4-phosphate cytidylyltransferase (EC 2.7.7.60), no gene assigned.
- ATP + 4--cytidine5-diphospho-2-C-methyl-D-erythritol <-> ADP + 2-phospho-4--cytidine5-diphospho-2-C-methyl-D-erythritol in the cytosol. ATP: 4-(Cytidine 5'-diphospho)-2-C-methyl-D-erythritol (EC 2.7.1.148), no gene assigned.
- CMP + 2-C-methyl-D-erythritol2-4-cyclodiphosphate -> 2-phospho-4--cytidine5-diphospho-2-C-methyl-D-erythritol in the cytosol. 2-Phospho-4-(cytidine 5'-diphospho)-2-C-methyl-D-erythritol (EC 4.6.1.12), no gene assigned.
- 2-C-methyl-D-erythritol2-4-cyclodiphosphate + 2 Reducedferredoxin <-> H2O + 1-Hydroxy-2-methyl-2-butenyl 4-diphosphate + 2 Oxidizedferredoxin in the cytosol. (E)-4-hydroxy-3-methylbut-2-en-1-yl-diphosphate:oxidized ferredoxinoxidoreductase (hydrating) (EC 1.17.7.1), no gene assigned.
- NADPH + H+ + 1-Hydroxy-2-methyl-2-butenyl 4-diphosphate -> H2O + NADP + Isopentenyldiphosphate in the cytosol. isopentenyl-diphosphate:NAD(P)+ oxidoreductase (EC 1.17.1.2), no gene assigned.
- NADH + H+ + 1-Hydroxy-2-methyl-2-butenyl 4-diphosphate -> H2O + NAD + DMAPP in the cytosol. 1-hydroxy-2-methyl-2-(E)-butenyl 4-diphosphate reductase (dmpp) (EC 1.17.1.2), no gene assigned.